Pathway: N-Glycan biosynthesis - Zygotorulaspora mrakii
KEGG pathway zmk00510
Organism: Zygotorulaspora mrakii (Eukaryotes > Fungi > Ascomycetes > Saccharomycetes)
Projected from a reference pathway through KEGG orthologs, so not all of it need apply to this organism.
Only part of this genome's gene assignments is listed here.
Class: Metabolism > Glycan biosynthesis and metabolism

N-glycan precursor biosynthesis (module M00055, complete in this genome)
Step 1: Dolichyl phosphate => N-Acetyl-D-glucosaminyldiphosphodolichol. UDP-N-acetyl-alpha-D-glucosamine + Dolichyl phosphate <=> UMP + N-Acetyl-D-glucosaminyldiphosphodolichol (R05969, EC 2.7.8.15). Catalysed by UDP-N-acetylglucosamine--dolichyl-phosphate N-acetylglucosaminephosphotransferase: HG535_0B01640.
Step 2: N-Acetyl-D-glucosaminyldiphosphodolichol => N,N'-Chitobiosyldiphosphodolichol. UDP-N-acetyl-D-glucosamine + N-Acetyl-D-glucosaminyldiphosphodolichol <=> UDP + N,N'-Chitobiosyldiphosphodolichol (R05970, EC 2.4.1.141). Catalysed by beta-1,4-N-acetylglucosaminyltransferase: HG535_0E05790; beta-1,4-N-acetylglucosaminyltransferase: HG535_0A03490.
Step 3: N,N'-Chitobiosyldiphosphodolichol => (GlcNAc)2 (Man)1 (PP-Dol)1. GDP-D-mannose + N,N'-Chitobiosyldiphosphodolichol <=> GDP + G00003 (R05972, EC 2.4.1.142). Catalysed by beta-1,4-mannosyltransferase: HG535_0A02230.
Step 4: (GlcNAc)2 (Man)1 (PP-Dol)1 => (GlcNAc)2 (Man)2 (PP-Dol)1. GDP-D-mannose + G00003 <=> GDP + G00004 (R05973, EC 2.4.1.132). Catalysed by alpha-1,3/alpha-1,6-mannosyltransferase: HG535_0B00870.
Step 5: (GlcNAc)2 (Man)2 (PP-Dol)1 => (GlcNAc)2 (Man)3 (PP-Dol)1. GDP-D-mannose + G00004 <=> GDP + G00005 (R06238, EC 2.4.1.257). Catalysed by alpha-1,3/alpha-1,6-mannosyltransferase: HG535_0B00870.
Step 6: (GlcNAc)2 (Man)3 (PP-Dol)1 => (GlcNAc)2 (Man)4 (PP-Dol)1. G00005 + GDP-D-mannose <=> G10526 + GDP (R06127, EC 2.4.1.131). Catalysed by alpha-1,2-mannosyltransferase: HG535_0D02240.
Step 7: (GlcNAc)2 (Man)4 (PP-Dol)1 => (GlcNAc)2 (Man)5 (PP-Dol)1. G10526 + GDP-D-mannose <=> G00006 + GDP (R06128, EC 2.4.1.131). Catalysed by alpha-1,2-mannosyltransferase: HG535_0D02240.
Step 8: (GlcNAc)2 (Man)5 (PP-Dol)1 => (GlcNAc)2 (Man)6 (PP-Dol)1. Dolichyl phosphate D-mannose + G00006 <=> Dolichyl phosphate + G10595 (R06258, EC 2.4.1.258). Catalysed by alpha-1,3-mannosyltransferase: HG535_0E04460.
Step 9: (GlcNAc)2 (Man)6 (PP-Dol)1 => (GlcNAc)2 (Man)7 (PP-Dol)1. Dolichyl phosphate D-mannose + G10595 <=> Dolichyl phosphate + G10596 (R06259, EC 2.4.1.259). Catalysed by alpha-1,2-mannosyltransferase: HG535_0D00490.
Step 10: (GlcNAc)2 (Man)7 (PP-Dol)1 => (GlcNAc)2 (Man)8 (PP-Dol)1. Dolichyl phosphate D-mannose + G10596 <=> Dolichyl phosphate + G10597 (R06260, EC 2.4.1.260). Catalysed by alpha-1,6-mannosyltransferase: HG535_0A07420.
Step 11: (GlcNAc)2 (Man)8 (PP-Dol)1 => (GlcNAc)2 (Man)9 (PP-Dol)1. Dolichyl phosphate D-mannose + G10597 <=> Dolichyl phosphate + G00007 (R06261, EC 2.4.1.261). Catalysed by alpha-1,2-mannosyltransferase: HG535_0D00490.
Step 12: From the substrate of step 1: Dolichyl phosphate => Dolichyl beta-D-glucosyl phosphate. UDP-glucose + Dolichyl phosphate <=> UDP + Dolichyl beta-D-glucosyl phosphate (R01005, EC 2.4.1.117). Catalysed by dolichyl-phosphate beta-glucosyltransferase: HG535_0B01220.
Step 13: Dolichyl beta-D-glucosyl phosphate + (GlcNAc)2 (Man)9 (PP-Dol)1 => (Glc)1 (GlcNAc)2 (Man)9 (PP-Dol)1. Dolichyl D-glucosyl phosphate + G00007 <=> Dolichyl phosphate + G10598 (R06262, EC 2.4.1.267). Catalysed by alpha-1,3-glucosyltransferase: HG535_0G02930.
Step 14: (Glc)1 (GlcNAc)2 (Man)9 (PP-Dol)1 => (Glc)2 (GlcNAc)2 (Man)9 (PP-Dol)1. Dolichyl D-glucosyl phosphate + G10598 <=> Dolichyl phosphate + G10599 (R06263, EC 2.4.1.265). Catalysed by alpha-1,3-glucosyltransferase: HG535_0F05680.
Step 15: (Glc)2 (GlcNAc)2 (Man)9 (PP-Dol)1 => (Glc)3 (GlcNAc)2 (Man)9 (PP-Dol)1. Dolichyl D-glucosyl phosphate + G10599 <=> Dolichyl phosphate + G00008 (R06264, EC 2.4.1.256). Catalysed by alpha-1,2-glucosyltransferase: HG535_0E01190.

N-glycan precursor trimming (module M00073, complete in this genome)
Step 1: (Glc)3 (GlcNAc)2 (Man)9 (Asn)1 => (Glc)2 (GlcNAc)2 (Man)9 (Asn)1. H2O + G00009 <=> beta-D-Glucose + G00171 (R05979, EC 3.2.1.106). Catalysed by mannosyl-oligosaccharide glucosidase: HG535_0E04140.
Step 2: (Glc)2 (GlcNAc)2 (Man)9 (Asn)1 => (Glc)1 (GlcNAc)2 (Man)9 (Asn)1. H2O + G00171 <=> D-Glucose + G00010 (R05980, EC 3.2.1.207). Catalysed by mannosyl-oligosaccharide alpha-1,3-glucosidase: HG535_0B03220.
Step 3: (Glc)1 (GlcNAc)2 (Man)9 (Asn)1 => (GlcNAc)2 (Man)9 (Asn)1. H2O + G00010 <=> D-Glucose + G00011 (R05981, EC 3.2.1.207). Catalysed by mannosyl-oligosaccharide alpha-1,3-glucosidase: HG535_0B03220.
Step 4: (GlcNAc)2 (Man)9 (Asn)1 => (GlcNAc)2 (Man)8 (Asn)1. H2O + G00011 <=> D-Mannose + G10694 (R06722, EC 3.2.1.209). Catalysed by endoplasmic reticulum Man9GlcNAc2 1,2-alpha-mannosidase: HG535_0E01530.
Step 5: (GlcNAc)2 (Man)8 (Asn)1 => (GlcNAc)2 (Man)5 (Asn)1. G10694 + 3 H2O <=> G00012 + 3 D-Mannose (R12479, EC 3.2.1.113). Catalysed by mannosyl-oligosaccharide alpha-1,2-mannosidase: HG535_0D05790.

Further reactions
  (Glc)3 (GlcNAc)2 (Man)9 (PP-Dol)1 + Protein asparagine => Dolichyl diphosphate + (Glc)3 (GlcNAc)2 (Man)9 (Asn)1. Protein asparagine + G00008 <=> Dolichyl diphosphate + G00009 (R05976, EC 2.4.99.18). Catalysed by dolichyl-diphosphooligosaccharide---protein glycosyltransferase: HG535_0E04060; dolichyl-diphosphooligosaccharide---protein glycosyltransferase subunit DAD1/OST2: HG535_0A02970; dolichyl-diphosphooligosaccharide---protein glycosyltransferase subunit 3/6: HG535_0D05180, HG535_0G01000; dolichyl-diphosphooligosaccharide---protein glycosyltransferase subunit DDOST/WBP1: HG535_0F02680.
  Dolichol => Dolichyl phosphate. CTP + Dolichol <=> CDP + Dolichyl phosphate (R01018, EC 2.7.1.108). Catalysed by dolichol kinase: HG535_0G03580.
  GDP-mannose + Dolichyl phosphate => Dolichyl phosphate D-mannose. GDP-mannose + Dolichyl phosphate <=> GDP + Dolichyl phosphate D-mannose (R01009, EC 2.4.1.83). Catalysed by dolichol-phosphate mannosyltransferase: HG535_0C06190.
  Dolichyl diphosphate => Dolichyl phosphate. Dolichyl diphosphate + H2O <=> Dolichyl phosphate + Orthophosphate (R01004, EC 3.6.1.43). Catalysed by dolichyldiphosphatase: HG535_0A08600.
  Polyprenol => Dolichol. Dolichol + NADP+ <=> Polyprenol + NADPH + H+ (R12299, EC 1.3.1.94). Catalysed by 3-oxo-5-alpha-steroid 4-dehydrogenase 3 / polyprenol reductase: HG535_0F03690.
  ditrans,polycis-Polyprenal => Dolichal. Dolichal + NADP+ <=> ditrans,polycis-Polyprenal + NADPH + H+ (R13444, EC 1.3.1.94). Catalysed by 3-oxo-5-alpha-steroid 4-dehydrogenase 3 / polyprenol reductase: HG535_0F03690.

Interactions and regulation (reference wiring, genes placed by orthology)
  HG535_0E01530 [MAN1B] is linked to HG535_0D05790 [MAN1A_C] (relation type not given).

Modules complete in this genome
  N-glycan precursor biosynthesis (M00055)
  N-glycosylation by oligosaccharyltransferase (M00072)
  N-glycan precursor trimming (M00073)
